# Oxidative phosphorylation - Chryseobacterium scophthalmum
KEGG pathway csco00190
Organism: Chryseobacterium scophthalmum (Prokaryotes > Bacteria > Bacteroidota > Chryseobacterium)
Genes are placed on KEGG's reference pathway by orthology. The organism may not use every step.
Only part of this genome's gene assignments is listed here.
Class: Metabolism > Energy metabolism

[Reactions]
* Succinate + Quinone => Fumarate + Hydroquinone. Quinone + Succinate <=> Hydroquinone + Fumarate (R02164, EC 1.3.5.1). Catalysed by succinate dehydrogenase flavoprotein subunit: ACLB9Y_00680, ACLB9Y_08630; succinate dehydrogenase iron-sulfur subunit: ACLB9Y_00685, ACLB9Y_08635.
* Ubiquinone + NADH + H+ => Ubiquinol + NAD+. Ubiquinone + NADH + H+ + 4 H+ <=> Ubiquinol + NAD+ + 4 H+ (R11945, EC 7.1.1.2). Catalysed by NADH-quinone oxidoreductase subunit A: ACLB9Y_14910; NADH-quinone oxidoreductase subunit B: ACLB9Y_14915; NADH-quinone oxidoreductase subunit C: ACLB9Y_14920; NADH-quinone oxidoreductase subunit D: ACLB9Y_14925; NADH-quinone oxidoreductase subunit E: nuoE (ACLB9Y_14930); NADH-quinone oxidoreductase subunit F: nuoF (ACLB9Y_14935); NADH-quinone oxidoreductase subunit G: ACLB9Y_14945; NADH-quinone oxidoreductase subunit H: nuoH (ACLB9Y_14950); NADH-quinone oxidoreductase subunit I: ACLB9Y_14955; NADH-quinone oxidoreductase subunit J: ACLB9Y_14960; NADH-quinone oxidoreductase subunit K: nuoK (ACLB9Y_14965); NADH-quinone oxidoreductase subunit L: nuoL (ACLB9Y_14970); NADH-quinone oxidoreductase subunit M: ACLB9Y_14975.

[Other genes on the map]
* ACLB9Y_05515: cytochrome ubiquinol oxidase subunit I [K00425; EC 7.1.1.7]
* ACLB9Y_05510: cytochrome d ubiquinol oxidase subunit II [K00426; EC 7.1.1.7]
* ppk1 (ACLB9Y_03975): (GenBank) polyphosphate kinase 1 [K00937; EC 2.7.4.1]
* ACLB9Y_07995: inorganic pyrophosphatase [K01507; EC 3.6.1.1]
* atpB (ACLB9Y_06465): F-type H+-transporting ATPase subunit a [K02108]
* atpE (ACLB9Y_06470): F-type H+-transporting ATPase subunit c [K02110]
* atpA (ACLB9Y_06485): (GenBank) F0F1 ATP synthase subunit alpha [K02111; EC 7.1.2.2, 7.2.2.1]
* atpD (ACLB9Y_06725): (GenBank) F0F1 ATP synthase subunit beta [K02112; EC 7.1.2.2, 7.2.2.1]
* atpH (ACLB9Y_06480): F-type H+-transporting ATPase subunit delta [K02113]
* atpG (ACLB9Y_06490): F-type H+-transporting ATPase subunit gamma [K02115]
* ACLB9Y_14045: NAD(P)/FAD-dependent oxidoreductase [K03885; EC 1.6.5.9]
* ccoN (ACLB9Y_14105): (GenBank) cytochrome-c oxidase, cbb3-type subunit I [K15862; EC 7.1.1.9]
* ccoN (ACLB9Y_19105): (GenBank) cytochrome-c oxidase, cbb3-type subunit I [K15862; EC 7.1.1.9]

[Modules complete in this genome]
* Cytochrome c oxidase, cbb3-type (M00156)
* F-type ATPase, prokaryotes and chloroplasts (M00157)
